Coenzyme A biosynthesis in Methanosarcina spelaei

Class: Cofactor biosynthesis. Proteins placed by automatic annotation (unreviewed entries).

Sub-pathway: CoA from (R)-pantothenate
Step 3 of 5: phosphopantothenoylcysteine decarboxylase (EC 4.1.1.36); phosphopantothenate--cysteine ligase (CTP) (EC 6.3.2.5). Genes: coaBC (ASJ81_14780, A0A2A2HY16)
  N-[(R)-4-phosphopantothenoyl]-L-cysteine + H(+) = (R)-4'-phosphopantetheine + CO2 [RHEA:16793]
  (R)-4'-phosphopantothenate + L-cysteine + CTP = N-[(R)-4-phosphopantothenoyl]-L-cysteine + CMP + diphosphate + H(+) [RHEA:19397]
Step 4 of 5: pantetheine-phosphate adenylyltransferase (EC 2.7.7.3). Genes: coaD (ASJ81_09045, A0A2A2HR17)
  (R)-4'-phosphopantetheine + ATP + H(+) = 3'-dephospho-CoA + diphosphate [RHEA:19801]

Not placed at a step:
Member: aspartate 1-decarboxylase (EC 4.1.1.11); tyrosine decarboxylase (EC 4.1.1.25). Genes: mfnA (ASJ81_12885, A0A2A2HMY3)
  L-aspartate + H(+) = beta-alanine + CO2 [RHEA:19497]
  L-tyrosine + H(+) = tyramine + CO2 [RHEA:14345]
Member: 4-phosphopantoate--beta-alanine ligase (EC 6.3.2.36). Genes: ASJ81_14770 (A0A2A2HXR5)
  (R)-4-phosphopantoate + beta-alanine + ATP = (R)-4'-phosphopantothenate + AMP + diphosphate + H(+) [RHEA:27930]
Member: pantoate kinase (EC 2.7.1.169). Genes: ASJ81_14775 (A0A2A2HY89)
  (R)-pantoate + ATP = (R)-4-phosphopantoate + ADP + H(+) [RHEA:28246]
Member: GTP-dependent dephospho-CoA kinase (EC 2.7.1.237). Genes: ASJ81_16020 (A0A2A2HWS0)
  3'-dephospho-CoA + GTP = GDP + CoA + H(+) [RHEA:61156]
